Organism: Drosophila melanogaster

Transport:
L-Glutamine: Extracellular Space => Cytoplasm; transporter in Cell Membrane

Enzyme or complex: Neutral amino acid transporter B(0) (Amino acid transporter, Eaat1, UniProt Q5BIC0)